Organism: Pseudoalteromonas amylolytica. Proteins placed by automatic annotation (unreviewed entries).

Member: thymidylate synthase (EC 2.1.1.45). Genes: thyA (BET10_08820, A0A1S1MVP1)
  dUMP + (6R)-5,10-methylene-5,6,7,8-tetrahydrofolate = 7,8-dihydrofolate + dTMP [RHEA:12104]

Pathway: dTTP biosynthesis (pyrimidine metabolism) in Pseudoalteromonas amylolytica.
